MapMan bin: Cellular respiration > oxidative phosphorylation > cytochrome c oxidase complex > core components > component COX6b
Species: Eragrostis curvula
Database: MapMan bin assignment (PLAZA 5.0)
Identifier: 2.4.5.1.7
Parent bin: Cellular respiration > oxidative phosphorylation > cytochrome c oxidase complex > core components

Genes assigned to this bin (4):
EJB05_38886, EJB05_04940, EJB05_38900, EJB05_06332
